Pyruvate fermentation to lactate in Salmo trutta

Class: Fermentation. Proteins placed by automatic annotation (unreviewed entries).

Sub-pathway: (S)-lactate from pyruvate
Step 1 of 1: L-lactate dehydrogenase (EC 1.1.1.27). Genes: LOC115152410 (A0A674CF08), ldhbb (A0A674CX09), ldha (A0A674DCE9), LDHB (A0A674ED51), SLC25A3 (A0A674F8W4)
  (S)-lactate + NAD(+) = pyruvate + NADH + H(+) [RHEA:23444]
